MapMan bin: Cellular respiration > oxidative phosphorylation > NADH dehydrogenase complex > module P (proton translocation) > component ND2/NQO14
Species: Lotus japonicus
Database: MapMan bin assignment (MapMan store resource 543)
Identifier: 2.4.1.3.2
Parent bin: Cellular respiration > oxidative phosphorylation > NADH dehydrogenase complex > module P (proton translocation)

Genes assigned to this bin (1):
- g9jls6
